1,4-dihydroxy-2-naphthoate biosynthesis in Immundisolibacter cernigliae

Class: Quinol/quinone metabolism. Proteins placed by automatic annotation (unreviewed entries).

Sub-pathway: 1,4-dihydroxy-2-naphthoate from chorismate
Step 6 of 7: 1,4-dihydroxy-2-naphthoyl-CoA synthase (EC 4.1.3.36). Genes: menB (PG2T_14095, A0A1B1YWJ0)
  2-succinylbenzoyl-CoA + H(+) = 1,4-dihydroxy-2-naphthoyl-CoA + H2O [RHEA:26562]
